Hypericibacter-adhaerens (paromita98/RECONSTRUCTION-OF-GENOME-SCALE-METABOLIC-MODEL): platensimycin biosynthesis
Organism: Hypericibacter adhaerens
62 reactions and 8 genes.

reaction | equation | compartment | EC | gene rule | PMID
ATP:L-aspartate 4-phosphotransferase | ATP + L-Aspartate ⇌ ADP + 4-Phospho-L-aspartate | cytosol | 2.7.2.4 | NZ_CP042582_1_4710278_4709094 | -
L-Aspartate-4-semialdehyde:NADP+ oxidoreductase (phosphorylating) | Phosphate + NADP + L-Aspartate4-semialdehyde ⇌ H+ + NADPH + 4-Phospho-L-aspartate | cytosol | 1.2.1.11 | NZ_CP042582_1_5254700_5253717 | -
Succinyl-CoA:acetyl-CoA C-acyltransferase | CoA + 3-Oxoadipyl-CoA → Acetyl-CoA + Succinyl-CoA | cytosol | 2.3.1.9, 2.3.1.16 | NZ_CP042582_1_4502391_4503671 or NZ_CP042582_1_4973085_4971922 | -
acetyl-CoA:propanoyl-CoA 2-C-acetyltransferase | Acetyl-CoA + Propionyl-CoA ⇌ CoA + 2-Methylacetoacetyl-CoA | cytosol | 2.3.1.9, 2.3.1.16 | NZ_CP042582_1_4502391_4503671 or NZ_CP042582_1_4973085_4971922 | -
butanoyl-CoA:acetyl-CoA C-butanoyltransferase | Acetyl-CoA + Butyryl-CoA ⇌ CoA + 3-Oxohexanoyl-CoA | cytosol | 2.3.1.9, 2.3.1.16 | NZ_CP042582_1_4502391_4503671 or NZ_CP042582_1_4973085_4971922 | -
(S)-Hydroxyhexanoyl-CoA:NAD+ oxidoreductase | NAD + (S)-Hydroxyhexanoyl-CoA ⇌ H+ + NADH + 3-Oxohexanoyl-CoA | cytosol | 1.1.1.35 | NZ_CP042582_1_2038860_2039690 or NZ_CP042582_1_4930486_4931340 | -
Octanoyl-CoA:acetyl-CoA C-acyltransferase | Acetyl-CoA + Octanoyl-CoA ⇌ CoA + 3-Oxodecanoyl-CoA | cytosol | 2.3.1.9, 2.3.1.16 | NZ_CP042582_1_4502391_4503671 or NZ_CP042582_1_4973085_4971922 | -
(S)-Hydroxydecanoyl-CoA:NAD+ oxidoreductase | NAD + (S)-Hydroxydecanoyl-CoA ⇌ H+ + NADH + 3-Oxodecanoyl-CoA | cytosol | 1.1.1.35 | NZ_CP042582_1_2038860_2039690 or NZ_CP042582_1_4930486_4931340 | -
myristoyl-CoA:acetylCoA C-myristoyltransferase | Acetyl-CoA + Myristoyl-CoA ⇌ CoA + 3-Oxopalmitoyl-CoA | cytosol | 2.3.1.9, 2.3.1.16 | NZ_CP042582_1_4502391_4503671 or NZ_CP042582_1_4973085_4971922 | -
(S)-3-Hydroxyhexadecanoyl-CoA:NAD+ oxidoreductase | NAD + (S)-3-Hydroxyhexadecanoyl-CoA ⇌ H+ + NADH + 3-Oxopalmitoyl-CoA | cytosol | 1.1.1.35 | NZ_CP042582_1_2038860_2039690 or NZ_CP042582_1_4930486_4931340 | -
Decanoyl-CoA:acetyl-CoA C-acyltransferase | Acetyl-CoA + Decanoyl-CoA ⇌ CoA + 3-Oxododecanoyl-CoA | cytosol | 2.3.1.9, 2.3.1.16 | NZ_CP042582_1_4502391_4503671 or NZ_CP042582_1_4973085_4971922 | -
(S)-3-Hydroxydodecanoyl-CoA:NAD+ oxidoreductase | NAD + (S)-3-Hydroxydodecanoyl-CoA ⇌ H+ + NADH + 3-Oxododecanoyl-CoA | cytosol | 1.1.1.35 | NZ_CP042582_1_2038860_2039690 or NZ_CP042582_1_4930486_4931340 | -
Hexanoyl-CoA:acetyl-CoA C-acyltransferase | Acetyl-CoA + Hexanoyl-CoA ⇌ CoA + 3-Oxooctanoyl-CoA | cytosol | 2.3.1.9, 2.3.1.16 | NZ_CP042582_1_4502391_4503671 or NZ_CP042582_1_4973085_4971922 | -
(S)-Hydroxyoctanoyl-CoA:NAD+ oxidoreductase | NAD + (S)-Hydroxyoctanoyl-CoA ⇌ H+ + NADH + 3-Oxooctanoyl-CoA | cytosol | 1.1.1.35 | NZ_CP042582_1_2038860_2039690 or NZ_CP042582_1_4930486_4931340 | -
rxn03796 | CoA + Benzoyl acetyl-CoA ⇌ H+ + Acetyl-CoA + Benzoyl-CoA | cytosol | 2.3.1.9, 2.3.1.16 | NZ_CP042582_1_4502391_4503671 or NZ_CP042582_1_4973085_4971922 | -
Acyl-CoA:acetyl-CoA C-acyltransferase | Acetyl-CoA + Acyl-CoA ⇌ CoA + 3-Oxoacyl-CoA | cytosol | 2.3.1.9, 2.3.1.16 | NZ_CP042582_1_4502391_4503671 or NZ_CP042582_1_4973085_4971922 | -
(3S)-3-Hydroxyacyl-CoA:NAD+ oxidoreductase | NAD + (S)-3-Hydroxyacyl-CoA ⇌ H+ + NADH + 3-Oxoacyl-CoA | cytosol | 1.1.1.35 | NZ_CP042582_1_2038860_2039690 or NZ_CP042582_1_4930486_4931340 | -
Lauroyl-CoA:acetyl-CoA C-acyltransferase | Acetyl-CoA + Lauroyl-CoA ⇌ CoA + 3-Oxotetradecanoyl-CoA | cytosol | 2.3.1.9, 2.3.1.16 | NZ_CP042582_1_4502391_4503671 or NZ_CP042582_1_4973085_4971922 | -
(S)-3-Hydroxytetradecanoyl-CoA:NAD+ oxidoreductase | H+ + NADH + 3-Oxotetradecanoyl-CoA → NAD + (S)-3-Hydroxytetradecanoyl-CoA | cytosol | 1.1.1.35 | NZ_CP042582_1_2038860_2039690 or NZ_CP042582_1_4930486_4931340 | -
(S)-3-Hydroxytetradecanoyl-CoA hydro-lyase | (S)-3-Hydroxytetradecanoyl-CoA ⇌ H2O + (2E)-Tetradecenoyl-CoA | cytosol | 4.2.1.17 | NZ_CP042582_1_5863069_5863842 | -
rxn07681 | Acetyl-CoA + OPC6-CoA ⇌ CoA + 3-Oxo-OPC8-CoA | cytosol | 2.3.1.9, 2.3.1.16 | NZ_CP042582_1_4502391_4503671 or NZ_CP042582_1_4973085_4971922 | -
rxn07680 | NAD + 3-Hydroxy-OPC8-CoA ⇌ H+ + NADH + 3-Oxo-OPC8-CoA | cytosol | 1.1.1.35 | NZ_CP042582_1_2038860_2039690 or NZ_CP042582_1_4930486_4931340 | -
rxn07685 | Acetyl-CoA + OPC4-CoA ⇌ CoA + 3-Oxo-OPC6-CoA | cytosol | 2.3.1.9, 2.3.1.16 | NZ_CP042582_1_4502391_4503671 or NZ_CP042582_1_4973085_4971922 | -
rxn07684 | NAD + 3-Hydroxy-OPC6-CoA ⇌ H+ + NADH + 3-Oxo-OPC6-CoA | cytosol | 1.1.1.35 | NZ_CP042582_1_2038860_2039690 or NZ_CP042582_1_4930486_4931340 | -
rxn07689 | Acetyl-CoA + (+)-7-Isojasmonic acid CoA ⇌ CoA + 3-Oxo-OPC4-CoA | cytosol | 2.3.1.9, 2.3.1.16 | NZ_CP042582_1_4502391_4503671 or NZ_CP042582_1_4973085_4971922 | -
rxn07688 | NAD + 3-Hydroxy-OPC4-CoA ⇌ H+ + NADH + 3-Oxo-OPC4-CoA | cytosol | 1.1.1.35 | NZ_CP042582_1_2038860_2039690 or NZ_CP042582_1_4930486_4931340 | -
rxn07727 | Acetyl-CoA + (4Z,7Z,10Z,13Z,16Z,19Z)-Docosahexaenoyl-CoA ⇌ CoA + (6Z,9Z,12Z,15Z,18Z,21Z)-3-Oxotetracosahexa-6,9,12,15,18,21-enoyl-CoA | cytosol | 2.3.1.9, 2.3.1.16 | NZ_CP042582_1_4502391_4503671 or NZ_CP042582_1_4973085_4971922 | -
rxn07743 | Acetyl-CoA + (4Z,7Z,10Z,13Z,16Z)-Docosapentaenoyl-CoA ⇌ CoA + (6Z,9Z,12Z,15Z,18Z)-3-Oxotetracosapenta-6,9,12,15,18-enoyl-CoA | cytosol | 2.3.1.9, 2.3.1.16 | NZ_CP042582_1_4502391_4503671 or NZ_CP042582_1_4973085_4971922 | -
7-methyl-3-oxo-6-octenoyl-CoA:acetyl-CoA C-acyltransferase | CoA + 7-Methyl-3-oxo-6-octenoyl-CoA ⇌ Acetyl-CoA + 5-Methylhex-4-enoyl-CoA | cytosol | 2.3.1.9, 2.3.1.16 | NZ_CP042582_1_4502391_4503671 or NZ_CP042582_1_4973085_4971922 | -
3-methylcrotonyl-CoA:acetyl-CoA C-acyltransferase | CoA + 5-Methyl-3-oxo-4-hexenoyl-CoA ⇌ H+ + Acetyl-CoA + Dimethylacryloyl-CoA | cytosol | 2.3.1.9, 2.3.1.16 | NZ_CP042582_1_4502391_4503671 or NZ_CP042582_1_4973085_4971922 | -
3-Hydroxyisopentyl-CoA hydro-lyase | 3-Hydroxyisovaleryl-CoA ⇌ H2O + H+ + Dimethylacryloyl-CoA | cytosol | 4.2.1.17 | NZ_CP042582_1_5863069_5863842 | -
(S)-3-Hydroxybutanoyl-CoA:NAD+ oxidoreductase | NAD + (S)-3-Hydroxybutyryl-CoA ⇌ H+ + NADH + Acetoacetyl-CoA | cytosol | 1.1.1.35 | NZ_CP042582_1_2038860_2039690 or NZ_CP042582_1_4930486_4931340 | -
3-Hydroxypropionyl-CoA hydro-lyase | 3-Hydroxypropanoyl-CoA ⇌ H2O + Acrylyl-CoA | cytosol | 4.2.1.17 | NZ_CP042582_1_5863069_5863842 | -
(S)-3-Hydroxydodecanoyl-CoA hydro-lyase | (S)-3-Hydroxydodecanoyl-CoA ⇌ H2O + (2E)-Dodecenoyl-CoA | cytosol | 4.2.1.17 | NZ_CP042582_1_5863069_5863842 | -
(2S,3S)-3-Hydroxy-2-methylbutanoyl-CoA hydro-liase | 2-methyl-3-hydroxy-butyryl-CoA ⇌ H2O + Tiglyl-CoA | cytosol | 4.2.1.17 | NZ_CP042582_1_5863069_5863842 | -
Enoyl-CoA-hydratase-1 | H2O + H+ + Tiglyl-CoA ⇌ 3-Hydroxy-2-methyl-butyryl-CoA | cytosol | 4.2.1.17 | NZ_CP042582_1_5863069_5863842 | -
(S)-3-Hydroxyisobutyryl-CoA hydro-lyase | H2O + Methacrylyl-CoA ⇌ (S)-3-Hydroxyisobutyryl-CoA | cytosol | 4.2.1.17 | NZ_CP042582_1_5863069_5863842 | -
(S)-3-Hydroxyhexadecanoyl-CoA hydro-lyase | (S)-3-Hydroxyhexadecanoyl-CoA ⇌ H2O + (2E)-Hexadecenoyl-CoA | cytosol | 4.2.1.17 | NZ_CP042582_1_5863069_5863842 | -
(S)-Hydroxydecanoyl-CoA hydro-lyase | (S)-Hydroxydecanoyl-CoA ⇌ H2O + (2E)-Decenoyl-CoA | cytosol | 4.2.1.17 | NZ_CP042582_1_5863069_5863842 | -
(S)-Hydroxyoctanoyl-CoA hydro-lyase | (S)-Hydroxyoctanoyl-CoA ⇌ H2O + (2E)-Octenoyl-CoA | cytosol | 4.2.1.17 | NZ_CP042582_1_5863069_5863842 | -
(S)-Hydroxyhexanoyl-CoA hydro-lyase | (S)-Hydroxyhexanoyl-CoA ⇌ H2O + (2E)-Hexenoyl-CoA | cytosol | 4.2.1.17 | NZ_CP042582_1_5863069_5863842 | -
3alpha,7alpha,24-trihydroxy-5beta-cholestanoyl-CoA:NAD+ oxidoreductase | NAD + 3alpha,7alpha,24-Trihydroxy-5beta-cholestanoyl-CoA ⇌ H+ + NADH + 3alpha,7alpha-Dihydroxy-5beta-24-oxocholestanoyl-CoA | cytosol | 1.1.1.35 | NZ_CP042582_1_2038860_2039690 or NZ_CP042582_1_4930486_4931340 | -
acetyl-CoA C-acyltransferase, putative / 3-ketoacyl-CoA thiolase, putative | CoA + 3alpha,7alpha-Dihydroxy-5beta-24-oxocholestanoyl-CoA → Propionyl-CoA + Chenodeoxyglycocholoyl-CoA | cytosol | 2.3.1.9, 2.3.1.16 | NZ_CP042582_1_4502391_4503671 or NZ_CP042582_1_4973085_4971922 | -
3alpha,7alpha,12alpha,24-tetrahydroxy-5beta-cholestanoyl-CoA:NAD+ oxidoreductase | NAD + 3alpha,7alpha,12alpha,24-Tetrahydroxy-5beta-cholestanoyl-CoA ⇌ H+ + NADH + 3alpha,7alpha,12alpha-Trihydroxy-5beta-24-oxocholestanoyl-CoA | cytosol | 1.1.1.35 | NZ_CP042582_1_2038860_2039690 or NZ_CP042582_1_4930486_4931340 | -
3alpha,7alpha,12alpha,24-tetrahydroxy-5beta-cholestanoyl-CoA:NAD+ oxidoreductase | NAD + (24R,25R)-3alpha,7alpha,12alpha,24-Tetrahydroxy-5beta-cholestan-26- oyl-CoA ⇌ H+ + NADH + 3alpha,7alpha,12alpha-Trihydroxy-5beta-24-oxocholestanoyl-CoA | cytosol | 1.1.1.35 | NZ_CP042582_1_2038860_2039690 or NZ_CP042582_1_4930486_4931340 | -
(3S)-3-Hydroxyacyl-CoA:NAD+ oxidoreductase | NAD + (Hydroxymethylphenyl)succinyl-CoA ⇌ H+ + NADH + Benzoylsuccinyl-CoA | cytosol | 1.1.1.35 | NZ_CP042582_1_2038860_2039690 or NZ_CP042582_1_4930486_4931340 | -
cis-2-Methyl-5-isopropylhexa-2,5-dienoyl-CoA hydro-lyase | H2O + cis-2-Methyl-5-isopropylhexa-2,5-dienoyl-CoA ⇌ 3-Hydroxy-2,6-dimethyl-5-methylene-heptanoyl-CoA | cytosol | 4.2.1.17 | NZ_CP042582_1_5863069_5863842 | -
trans-2-Methyl-5-isopropylhexa-2,5-dienoyl-CoA hydro-lyase | H2O + trans-2-Methyl-5-isopropylhexa-2,5-dienoyl-CoA ⇌ 3-Hydroxy-2,6-dimethyl-5-methylene-heptanoyl-CoA | cytosol | 4.2.1.17 | NZ_CP042582_1_5863069_5863842 | -
(S)-3-hydroxyacyl-CoA:NAD+ oxidoreductase | H+ + NADH + 3-Oxoadipyl-CoA → NAD + (3S)-3-Hydroxyadipyl-CoA | cytosol | 1.1.1.35 | NZ_CP042582_1_2038860_2039690 or NZ_CP042582_1_4930486_4931340 | -
(3S)-3-hydroxyacyl-CoA hydro-lyase | H2O + 5-Carboxy-2-pentenoyl-CoA ⇌ H+ + (3S)-3-Hydroxyadipyl-CoA | cytosol | 4.2.1.17 | NZ_CP042582_1_5863069_5863842 | -
(3S)-3-Hydroxyacyl-CoA hydro-lyase | (S)-3-Hydroxyacyl-CoA ⇌ H2O + trans-2-Enoyl-CoA | cytosol | 4.2.1.17 | NZ_CP042582_1_5863069_5863842 | -
(3R)-3-Hydroxyacyl-CoA hydro-lyase | (R)-3-Hydroxyacyl-CoA ⇌ H2O + cis-2,3-Dehydroacyl-CoA | cytosol | 4.2.1.17 | NZ_CP042582_1_5863069_5863842 | -
rxn07679 | 3-Hydroxy-OPC8-CoA ⇌ H2O + trans-2-Enoyl-OPC8-CoA | cytosol | 4.2.1.17 | NZ_CP042582_1_5863069_5863842 | -
rxn07683 | 3-Hydroxy-OPC6-CoA ⇌ H2O + trans-2-Enoyl-OPC6-CoA | cytosol | 4.2.1.17 | NZ_CP042582_1_5863069_5863842 | -
rxn07687 | 3-Hydroxy-OPC4-CoA ⇌ H2O + trans-2-Enoyl-OPC4-CoA | cytosol | 4.2.1.17 | NZ_CP042582_1_5863069_5863842 | -
3-hydroxy-5-methylhex-4-enoyl-CoA hydro-lyase | H2O + (2E)-5-Methylhexa-2,4-dienoyl-CoA ⇌ 3-Hydroxy-5-methylhex-4-enoyl-CoA | cytosol | 4.2.1.17 | NZ_CP042582_1_5863069_5863842 | -
3-hydroxy-5-methylhex-4-enoyl-CoA:NAD+ oxidoreductase | NAD + 3-Hydroxy-5-methylhex-4-enoyl-CoA ⇌ H+ + NADH + 5-Methyl-3-oxo-4-hexenoyl-CoA | cytosol | 1.1.1.35 | NZ_CP042582_1_2038860_2039690 or NZ_CP042582_1_4930486_4931340 | -
3-hydroxyacyl-CoA dehydratase (3-hydroxyoctadecanoyl-CoA) | (S)-3-Hydroxyoctadecanoyl-CoA ⇌ H2O + (2E)-Octadecenoyl-CoA | cytosol | 4.2.1.17 | NZ_CP042582_1_5863069_5863842 | -
3-hydroxyacyl-CoA dehydrogenase (3-oxooctadecanoyl-CoA) | NAD + (S)-3-Hydroxyoctadecanoyl-CoA → H+ + NADH + 3-Oxostearoyl-CoA | cytosol | 1.1.1.35 | NZ_CP042582_1_2038860_2039690 or NZ_CP042582_1_4930486_4931340 | -
3-ketoacyl-CoA thiolase | CoA + 3-Oxostearoyl-CoA → H+ + Acetyl-CoA + Palmitoyl-CoA | cytosol | 2.3.1.9, 2.3.1.16 | NZ_CP042582_1_4502391_4503671 or NZ_CP042582_1_4973085_4971922 | -
Enoyl-CoA hydratase | H2O + H+ + Methacrylyl-CoA ⇌ 3-Hydroxyisobutyryl-CoA | cytosol | 4.2.1.17 | NZ_CP042582_1_5863069_5863842 | -
3-Hydroxy-2-methylpropanoate:NAD+ oxidoreductase | NAD + (2R)-3-hydroxy-2-methylpropanoate ⇌ H+ + NADH + (2S)-2-methyl-3-oxopropanoate | cytosol | 1.1.1.35 | NZ_CP042582_1_2038860_2039690 or NZ_CP042582_1_3379405_3378527 or NZ_CP042582_1_4930486_4931340 | -